A KEGG organism pathway
Organism: Anas acuta (northern pintail) (Eukaryotes > Animals > Birds > Anseriformes)
The steps and any description are KEGG's general ones. This genome's genes are matched to them by orthology.
Only part of this genome's gene assignments is listed here.

[Interactions and regulation (reference wiring, genes placed by orthology)]
* HGS binds TSG101.
* CDK9 phosphorylates NELFA and SUPT4H1.

[Genes]
* FURIN (137863157): furin [K01349; EC 3.4.21.75]
* CDK9 (137842738): cyclin-dependent kinase 9 [K02211; EC 2.7.11.22, 2.7.11.23]
* CXCR4 (137858931): C-X-C chemokine receptor type 4 [K04189]
* EP300 (137848266): E1A/CREB-binding protein [K04498; EC 2.3.1.48]
* CREBBP (137865027): E1A/CREB-binding protein [K04498; EC 2.3.1.48]
* KAT2A (137844500): histone acetyltransferase [K06062; EC 2.3.1.48]
* KAT2B (137852531): histone acetyltransferase [K06062; EC 2.3.1.48]
* CD4 (137864960): T-cell surface glycoprotein CD4 [K06454]
* PIN1 (137846415): peptidyl-prolyl cis-trans isomerase NIMA-interacting 1 [K09578; EC 5.2.1.8]
* MAP1S (137845076): microtubule-associated protein 1 [K10429]
* 137847006: microtubule-associated protein 1 [K10429]
* MAP1B (137847738): microtubule-associated protein 1 [K10429]
* MAP1A (137862949): microtubule-associated protein 1 [K10429]
* SMARCB1 (137841448): SWI/SNF-related matrix-associated actin-dependent regulator of chromatin subfamily B member 1 [K11648]
* RGPD4 (137855268): E3 SUMO-protein ligase RanBP2 [K12172; EC 2.3.2.-]
* HGS (137841886): hepatocyte growth factor-regulated tyrosine kinase substrate [K12182]
* TSG101 (137857261): ESCRT-I complex subunit TSG101 [K12183]
* CHMP6 (137841744): charged multivesicular body protein 6 [K12195]
* XPO1 (137853223): exportin-1 [K14290]
* NUP153 (137851603): nuclear pore complex protein Nup153 [K14296]
* 137851605: nuclear pore complex protein Nup153 [K14296]
* CPSF6 (137849526): cleavage and polyadenylation specificity factor subunit 6/7 [K14398]
* CPSF7 (137858080): cleavage and polyadenylation specificity factor subunit 6/7 [K14398]
* 137857686: interferon-induced GTP-binding protein Mx [K14754]
* SUPT4H1 (137842132): transcription elongation factor SPT4 [K15171]
* NELFA (137855515): negative elongation factor A [K15179]
* CCNT1 (137846028): cyclin T [K15188]
* CCNT2 (137858922): cyclin T [K15188]
* BICD1 (137845225): protein bicaudal D [K18739]
* BICD2 (137862228): protein bicaudal D [K18739]
* SAMHD1 (137865206): deoxynucleoside triphosphate triphosphohydrolase SAMHD1 [K22544; EC 3.1.5.-]
* MDFIC (137849665): MyoD family inhibitor domain-containing protein [K27688]

The pathway described above: Viral life cycle - HIV-1 - Anas acuta (northern pintail)
KEGG pathway aacu03250
Class: Genetic Information Processing > Information processing in viruses
